A KEGG organism pathway
Organism: Nocardia huaxiensis (Prokaryotes > Bacteria > Actinomycetota > Nocardia)
Projected from a reference pathway through KEGG orthologs, so not all of it need apply to this organism.

Genes:
  H0264_07580: undecaprenyl/decaprenyl-phosphate alpha-N-acetylglucosaminyl 1-phosphate transferase [K02851; EC 2.7.8.33, 2.7.8.35]

Name of this pathway: O-Antigen repeat unit biosynthesis - Nocardia huaxiensis
KEGG pathway nhu00542
Class: Metabolism > Glycan biosynthesis and metabolism

O-antigen is a repetitive glycan polymer synthesized as the most variable part in the lipopolysaccharide (LPS) biosynthesis (map00541). Structural diversity of O-antigen repeat units results from genetic diversity as summarized here for completely sequenced Escherichia coli genomes, many of which are for pathogenic strains.
